Pathway: Biosynthesis of unsaturated fatty acids - Orrella dioscoreae
KEGG pathway odi01040
Organism: Orrella dioscoreae (Prokaryotes > Bacteria > Betaproteobacteria > Orrella)
Projected from a reference pathway through KEGG orthologs, so not all of it need apply to this organism.
Class: Metabolism > Lipid metabolism

Reactions:
Palmitoyl-CoA => Hexadecanoic acid. Palmitoyl-CoA + H2O <=> CoA + Hexadecanoic acid (R01274, EC 3.1.2.2, 3.1.2.-). Catalysed by acyl-CoA thioesterase I: ODI_R2105; acyl-CoA thioesterase: ODI_R0959.
Stearoyl-CoA => Oleoyl-CoA. Stearoyl-CoA + 2 Ferrocytochrome b5 + Oxygen + 2 H+ <=> Oleoyl-CoA + 2 Ferricytochrome b5 + 2 H2O (R02222, EC 1.14.19.1). Catalysed by stearoyl-CoA desaturase (Delta-9 desaturase): ODI_R1813.
Palmitoyl-CoA => Palmitoleoyl-CoA. Palmitoyl-CoA + 2 Ferrocytochrome b5 + Oxygen + 2 H+ <=> Palmitoleoyl-CoA + 2 Ferricytochrome b5 + 2 H2O (R12173, EC 1.14.19.1). Catalysed by stearoyl-CoA desaturase (Delta-9 desaturase): ODI_R1813.

Compounds on the reference map, across all species:
Palmitoyl-CoA; Arachidonate; Hexadecanoic acid; Stearoyl-CoA; Oleoyl-CoA; (9Z)-Octadecenoic acid; Oleoyl-[acyl-carrier protein]; Octadecanoic acid; Linoleate; Eicosanoyl-CoA; Linoleoyl-CoA; Arachidonyl-CoA; gamma-Linolenoyl-CoA; Dihomo-gamma-linolenate; 8,11,14-Eicosatrienoyl-CoA; Octadecanoyl-[acyl-carrier protein]; Hexadecanoyl-[acp]; Icosanoic acid; (6Z,9Z,12Z)-Octadecatrienoic acid; (9Z,12Z,15Z)-Octadecatrienoic acid; (5Z,8Z,11Z,14Z,17Z)-Icosapentaenoic acid; (4Z,7Z,10Z,13Z,16Z,19Z)-Docosahexaenoic acid; Docosanoic acid; Erucic acid; Tetracosanoic acid; (15Z)-Tetracosenoic acid; Linoleoyl-[acyl-carrier protein]; alpha-Linolenoyl-ACP; (9Z,12Z,15Z)-Octadecatrienoyl-CoA; (6Z,9Z,12Z,15Z)-Octadecatetraenoyl-CoA; (8Z,11Z,14Z,17Z)-Icosatetraenoyl-CoA; (5Z,8Z,11Z,14Z,17Z)-Icosapentaenoyl-CoA; (7Z,10Z,13Z,16Z,19Z)-Docosapentaenoyl-CoA; (9Z,12Z,15Z,18Z,21Z)-Tetracosapentaenoyl-CoA; (6Z,9Z,12Z,15Z,18Z,21Z)-Tetracosahexaenoyl-CoA; (4Z,7Z,10Z,13Z,16Z,19Z)-Docosahexaenoyl-CoA; (7Z,10Z,13Z,16Z)-Docosatetraenoyl-CoA; (9Z,12Z,15Z,18Z)-Tetracosatetraenoyl-CoA; (6Z,9Z,12Z,15Z,18Z)-Tetracosapentaenoyl-CoA; (4Z,7Z,10Z,13Z,16Z)-Docosapentaenoyl-CoA; (11Z,14Z,17Z)-Icosatrienoyl-CoA; (11Z,14Z)-Icosadienoyl-CoA; (7Z,10Z,13Z,16Z,19Z)-Docosapentaenoic acid; Icosatrienoic acid; Icosadienoic acid; Icosenoic acid; Adrenic acid; Docosanoyl-CoA; Tetracosanoyl-CoA; Icosenoyl-CoA; Docosenoyl-CoA; Tetracosenoyl-CoA; (13Z,16Z)-Docosadienoic acid; (13Z,16Z)-Docosadienoyl-CoA; Ximenoyl-CoA; Palmitoleoyl-CoA; Cerotoyl-CoA; Montanoyl-CoA; (6Z,9Z)-Octadecadienoyl-CoA; (8Z,11Z)-Icosadienoyl-CoA; (5Z,8Z,11Z)-Icosatrienoyl-CoA; (7Z,10Z,13Z)-Docosatrienoyl-CoA; Sapienoyl-CoA; cis-Vaccenoyl-CoA; Paullinoyl-CoA; (11Z,14Z,17Z,20Z,23Z)-Hexacosapentaenoyl-CoA; (13Z,16Z,19Z,22Z,25Z)-Octacosapentaenoyl-CoA; (8Z,11Z,14Z,17Z,20Z,23Z)-Hexacosahexaenoyl-CoA; (10Z,13Z,16Z,19Z,22Z,25Z)-Octacosahexaenoyl-CoA; (11Z,14Z,17Z,20Z)-Hexacosatetraenoyl-CoA; (13Z,16Z,19Z,22Z)-Octacosatetraenoyl-CoA; (8Z,11Z,14Z,17Z,20Z)-Hexacosapentaenoyl-CoA; (10Z,13Z,16Z,19Z,22Z)-Octacosapentaenoyl-CoA; (6Z,9Z)-Hexadecadienoyl-CoA
